MapMan bin: Lipid metabolism > lipid trafficking > fatty acid export protein (FAX)
Species: Allium sativum
Database: MapMan bin assignment (PLAZA 5.0)
Identifier: 5.8.3
Parent bin: Lipid metabolism > lipid trafficking

Genes assigned to this bin (9):
- Asa6G04757
- Asa0G03339
- Asa0G02623
- Asa3G03883
- Asa4G05484
- Asa4G03953
- Asa4G06140
- Asa5G05755
- Asa4G00088
